Electron transport from NADPH to Ferredoxin

Organism: Saccharomyces cerevisiae
Source: Reactome R-SCE-2395516; GO: ferredoxin metabolic process (GO:0006124)

Inferred computationally, by protein orthology, from the curated human pathway; names of forms and residue numbers follow that pathway's proteins.

Parent pathway: Mitochondrial iron-sulfur cluster biogenesis

PMID: 10899784, 22101253, 7050653, 20547883

Steps in order:

(1) NADPH transfers electrons to FDXR
NADPH + H+ + FDXR:FAD → FDXR:FADH2 + NADP+
Compartment: mitochondrial matrix
Catalysed by: FDXR (ARH1), ferredoxin-NADP+ reductase activity (EC 1.18.1.2)
Where:
  FDXR:FAD = complex of FAD, FDXR (ARH1)
  FDXR:FADH2 = complex of FADH2, FDXR (ARH1)
PMID: 1567230
Next: step 2

(2) FDXR transfers electrons to FDX1,2 (FDX1L)
FDXR:FADH2 + 2 Oxidized Ferredoxin → 2 H+ + 2 Reduced Ferredoxin + FDXR:FAD
Compartment: mitochondrial matrix
Catalysed by: FDXR (ARH1), ferredoxin-NADP+ reductase activity (EC 1.18.1.2)
Where:
  Oxidized Ferredoxin = any of FDX1 (ox.), FDX2 (oxidized)
  FDX1 (ox.) = complex of (2Fe-2S)2+, FDX1 (YAH1)
  (2Fe-2S)2+ = di-mu-sulfido-diiron(2+)
  FDX2 (oxidized) = complex of (2Fe-2S)2+, FDX2 (YAH1)
  Reduced Ferredoxin = any of FDX1 (red.), FDX2 (reduced)
  FDX1 (red.) = complex of (2Fe-2S)(1+), FDX1 (YAH1)
  (2Fe-2S)(1+) = di-mu-sulfido-diiron(1+)
  FDX2 (reduced) = complex of FDX2 (YAH1), (2Fe-2S)(1+)
PMID: 22101253, 20547883
Leads on, in another pathway, to: FXN:NFS1:ISD11:ISCU assembles 2Fe-2S iron-sulfur cluster (in Mitochondrial iron-sulfur cluster biogenesis)

Genes (2): ARH1, YAH1